Pantothenate and CoA biosynthesis - Anarhichas minor (spotted wolffish)
KEGG pathway amir00770
Organism: Anarhichas minor (spotted wolffish) (Eukaryotes > Animals > Fishes > other Teleostei)
Genes are placed on KEGG's reference pathway by orthology. The organism may not use every step.
Only part of this genome's gene assignments is listed here.
Class: Metabolism > Metabolism of cofactors and vitamins

## Reactions
* (R)-4'-Phosphopantothenoyl-L-cysteine => Pantetheine 4'-phosphate. (R)-4'-Phosphopantothenoyl-L-cysteine <=> Pantetheine 4'-phosphate + CO2 (R03269, EC 4.1.1.36). Catalysed by phosphopantothenoylcysteine decarboxylase: ppcdc (142947519).
* Pantothenate => D-4'-Phosphopantothenate. ATP + Pantothenate <=> ADP + D-4'-Phosphopantothenate (R03018, EC 2.7.1.33). Catalysed by type II pantothenate kinase: 142940942, pank2 (142967705).
* 5,6-Dihydrouracil <=> Uracil. 5,6-Dihydrouracil + NADP+ <=> Uracil + NADPH + H+ (R00978, EC 1.3.1.2). Catalysed by dihydropyrimidine dehydrogenase (NADP+): dpydb (142935339).
* 3-Ureidopropionate => beta-Alanine. 3-Ureidopropionate + H2O <=> beta-Alanine + CO2 + Ammonia (R00905, EC 3.5.1.6). Catalysed by beta-ureidopropionase: upb1 (142964338).
* Pantetheine => Pantetheine 4'-phosphate. ATP + Pantetheine <=> ADP + Pantetheine 4'-phosphate (R02971, EC 2.7.1.33). Catalysed by type II pantothenate kinase: 142940942, pank2.
* N-((R)-Pantothenoyl)-L-cysteine => (R)-4'-Phosphopantothenoyl-L-cysteine. ATP + N-((R)-Pantothenoyl)-L-cysteine <=> ADP + (R)-4'-Phosphopantothenoyl-L-cysteine (R04391, EC 2.7.1.33). Catalysed by type II pantothenate kinase: 142940942, pank2.
